MapMan bin: Cell division > plastid division > plastidic peptidoglycan system > UDP-N-acetylmuramic acid pentapeptide formation > D-alanine:D-alanine ligase (DDL)
Species: Glycine max
Database: MapMan bin assignment (MapMan store resource 533)
Identifier: 13.5.5.2.5
Parent bin: Cell division > plastid division > plastidic peptidoglycan system > UDP-N-acetylmuramic acid pentapeptide formation

Genes assigned to this bin (2):
- LOC100819595 (uncharacterized LOC100819595)
- LOC100775955 (uncharacterized LOC100775955)
